Glyoxylate cycle in [Actinomadura] parvosata subsp. kistnae

Class: Carbohydrate metabolism. Proteins placed by automatic annotation (unreviewed entries).

Sub-pathway: (S)-malate from isocitrate
Step 2 of 2: malate synthase (EC 2.3.3.9). Genes: BKM31_33445 (A0A1V0A687)
  glyoxylate + acetyl-CoA + H2O = (S)-malate + CoA + H(+) [RHEA:18181]
